A KEGG organism pathway
Organism: Brevibacterium casei (Prokaryotes > Bacteria > Actinomycetota > Brevibacterium)
Projected from a reference pathway through KEGG orthologs, so not all of it need apply to this organism.
Only part of this genome's gene assignments is listed here.

[Genes]
* xth (I6G59_02450): exodeoxyribonuclease III [K01142; EC 3.1.11.2]
* xth (I6G59_09115): exodeoxyribonuclease III [K01142; EC 3.1.11.2]
* I6G59_00350: DNA-3-methyladenine glycosylase I [K01246; EC 3.2.2.20]
* ligA (I6G59_15900): DNA ligase (NAD+) [K01972; EC 6.5.1.2]
* polA (I6G59_13250): DNA polymerase I [K02335; EC 2.7.7.7]
* I6G59_10620: mismatch-specific DNA-glycosylase [K03649; EC 3.2.2.28]
* I6G59_06760: Fpg/Nei family DNA glycosylase [K10563; EC 3.2.2.23, 4.2.99.18]
* mutM (I6G59_15430): bifunctional DNA-formamidopyrimidine glycosylase/DNA-(apurinic or apyrimidinic site) lyase [K10563; EC 3.2.2.23, 4.2.99.18]
* nth (I6G59_07700): endonuclease III [K10773; EC 3.2.2.-, 4.2.99.18]

Name of this pathway: Base excision repair - Brevibacterium casei
KEGG pathway bcau03410
Class: Genetic Information Processing > Replication and repair
